A KEGG organism pathway
Organism: Vibrio sabulosilitoris MAO6
Projected from a reference pathway through KEGG orthologs, so not all of it need apply to this organism.
Only part of this genome's gene assignments is listed here.

Reaction sequence 1 (genes listed for only part of it)
Step 1: 2-Oxoglutarate + Enzyme N6-(lipoyl)lysine => [Dihydrolipoyllysine-residue succinyltransferase] S-succinyldihydrolipoyllysine. 2-Oxoglutarate + Thiamin diphosphate <=> 3-Carboxy-1-hydroxypropyl-ThPP + CO2 (R00621, EC 1.2.4.2). Catalysed by 2-oxoglutarate dehydrogenase E1 component: sucA (MAO6_26720). Then: 3-Carboxy-1-hydroxypropyl-ThPP + Enzyme N6-(lipoyl)lysine <=> [Dihydrolipoyllysine-residue succinyltransferase] S-succinyldihydrolipoyllysine + Thiamin diphosphate (R03316, EC 1.2.4.2). Catalysed by 2-oxoglutarate dehydrogenase E1 component: sucA. Alternatively: 2-Oxoglutarate + Enzyme N6-(lipoyl)lysine <=> [Dihydrolipoyllysine-residue succinyltransferase] S-succinyldihydrolipoyllysine + CO2 (R01700, EC 1.2.4.2). Catalysed by 2-oxoglutarate dehydrogenase E1 component: sucA.
Step 2: [Dihydrolipoyllysine-residue succinyltransferase] S-succinyldihydrolipoyllysine <=> Succinyl-CoA + Enzyme N6-(dihydrolipoyl)lysine. Succinyl-CoA + Enzyme N6-(dihydrolipoyl)lysine <=> CoA + [Dihydrolipoyllysine-residue succinyltransferase] S-succinyldihydrolipoyllysine (R02570, EC 2.3.1.61). Catalysed by 2-oxoglutarate dehydrogenase E2 component (dihydrolipoamide succinyltransferase): odhB (MAO6_26710).
Step 3: Enzyme N6-(dihydrolipoyl)lysine <=> Enzyme N6-(lipoyl)lysine. Enzyme N6-(dihydrolipoyl)lysine + NAD+ <=> Enzyme N6-(lipoyl)lysine + NADH + H+ (R07618, EC 1.8.1.4). Catalysed by dihydrolipoyl dehydrogenase: MAO6_06240, lpdA_1 (MAO6_08590).
Step 4: Succinyl-CoA <=> Succinate. ATP + Succinate + CoA <=> ADP + Orthophosphate + Succinyl-CoA (R00405, EC 6.2.1.5). Catalysed by succinyl-CoA synthetase alpha subunit: sucD (MAO6_26690); succinyl-CoA synthetase beta subunit: sucC (MAO6_26700).
Step 5: Succinate <=> Fumarate. Quinone + Succinate <=> Hydroquinone + Fumarate (R02164, EC 1.3.5.1). Catalysed by succinate dehydrogenase flavoprotein subunit: frdA (MAO6_04610); succinate dehydrogenase subunit C: frdC (MAO6_04590).
Step 6: Fumarate <=> (S)-Malate. Reaction R01082.
Step 7: (S)-Malate => Oxaloacetate. Reaction R00342 or R00361.

Reaction sequence 2
Step 1: Pyruvate + Thiamin diphosphate => 2-(alpha-Hydroxyethyl)thiamine diphosphate. Pyruvate + Thiamin diphosphate <=> 2-(alpha-Hydroxyethyl)thiamine diphosphate + CO2 (R00014, EC 1.2.4.1). Catalysed by pyruvate dehydrogenase E1 component: aceE (MAO6_08570).
Step 2: 2-(alpha-Hydroxyethyl)thiamine diphosphate + Enzyme N6-(lipoyl)lysine <=> [Dihydrolipoyllysine-residue acetyltransferase] S-acetyldihydrolipoyllysine + Thiamin diphosphate (R03270, EC 1.2.4.1). Catalysed by pyruvate dehydrogenase E1 component: aceE.
Step 3: [Dihydrolipoyllysine-residue acetyltransferase] S-acetyldihydrolipoyllysine <=> Acetyl-CoA + Enzyme N6-(dihydrolipoyl)lysine. Acetyl-CoA + Enzyme N6-(dihydrolipoyl)lysine <=> CoA + [Dihydrolipoyllysine-residue acetyltransferase] S-acetyldihydrolipoyllysine (R02569, EC 2.3.1.12). Catalysed by pyruvate dehydrogenase E2 component (dihydrolipoyllysine-residue acetyltransferase): aceF (MAO6_08580).
Alternative to steps 1-3: Pyruvate => Acetyl-CoA. Pyruvate + CoA + NAD+ <=> Acetyl-CoA + CO2 + NADH + H+ (R00209, EC 1.2.1.104). Catalysed by pyruvate dehydrogenase E1 component: aceE; dihydrolipoyl dehydrogenase: MAO6_06240, lpdA_1; pyruvate dehydrogenase E2 component (dihydrolipoyllysine-residue acetyltransferase): aceF.
Step 4: Enzyme N6-(dihydrolipoyl)lysine <=> Enzyme N6-(lipoyl)lysine. Reaction R07618 (MAO6_06240, lpdA_1), as in step 3 of reaction sequence 1.

Reaction sequence 3 (genes listed for only part of it)
Step 1: Oxaloacetate + Acetyl-CoA <=> Citrate. Reaction R00351.
Step 2: Citrate <=> Isocitrate. Citrate <=> cis-Aconitate + H2O (R01325, EC 4.2.1.3). Catalysed by aconitate hydratase 2 / 2-methylisocitrate dehydratase: acnB_1 (MAO6_08820). Then: Isocitrate <=> cis-Aconitate + H2O (R01900, EC 4.2.1.3). Catalysed by aconitate hydratase 2 / 2-methylisocitrate dehydratase: acnB_1. Alternatively: Citrate <=> Isocitrate (R01324, EC 4.2.1.3). Catalysed by aconitate hydratase 2 / 2-methylisocitrate dehydratase: acnB_1.
Step 3: Isocitrate => 2-Oxoglutarate. Reaction R01899 then R00268 or R00267 or R00709.

This pathway is Citrate cycle (TCA cycle) - Vibrio sabulosilitoris MAO6.
KEGG pathway vsb00020
Class: Metabolism > Carbohydrate metabolism

Modules complete in this genome
Citrate cycle, first carbon oxidation, oxaloacetate => 2-oxoglutarate (M00010)
Citrate cycle, second carbon oxidation, 2-oxoglutarate => oxaloacetate (M00011)
Pyruvate oxidation, pyruvate => acetyl-CoA (M00307)
